Organism: Gallus gallus

Inferred computationally, by protein orthology, from the curated human pathway; names of forms and residue numbers follow that pathway's proteins.

Steps, following the curated links (steps without a link are placed after those that make their inputs):

Step 1. STIM1 oligomerizes
Equation: 2 STIM1:Calcium [endoplasmic reticulum membrane] → STIM1 Dimer [endoplasmic reticulum membrane] + 2 Ca2+ [cytosol]
Catalyst: ITPR:I(1,4,5)P3 tetramer [endoplasmic reticulum membrane], ligand-gated calcium channel activity (active unit: Ca-channel (closed))
Where:
  STIM1:Calcium = complex of STIM1, Ca2+
  STIM1 Dimer = complex of 2 STIM1
  ITPR:I(1,4,5)P3 tetramer = complex of Ca-channel (closed), 4 IP3
  Ca-channel (closed) = any of ITPR1 tetramer, IP3-gated Ca-channel type 2, IP3-gated Ca-channel type 3
  ITPR1 tetramer = complex of 4 ITPR1
  IP3-gated Ca-channel type 2 = complex of 4 ITPR2
  IP3-gated Ca-channel type 3 = complex of 4 ITPR3
  IP3 = 1D-myo-inositol 1,4,5-trisphosphate(6-)
PMID: 19249086, 18187424, 18596693
Leads to: step 2

Step 2. STIM1 Binds TRPC1
Equation: TRPC1 [plasma membrane] + STIM1 Dimer [endoplasmic reticulum membrane] → STIM1:TRPC1 [plasma membrane]
Where:
  STIM1:TRPC1 = complex of TRPC1, STIM1 Dimer
PMID: 17224452, 18420269, 18995841, 16906149, 21408196, 17486119, 18843204, 22210847, 11901194, 18326500
Leads to: step 3

Step 3. Calcium Influx via TRPC1
Equation: Ca2+ [extracellular region] → Ca2+ [cytosol]
Catalyst: STIM1:TRPC1 [plasma membrane], monoatomic cation channel activity (active unit: TRPC1)
PMID: 17224452, 18995841, 17486119, 22210847

Step 4. CD19 Signalosome phosphorylates PI(4,5)P2 forming PI(3,4,5)P3
Equation: PIP2 → PIP3
Location: plasma membrane
Catalyst: CD19 Signalosome, 1-phosphatidylinositol-4,5-bisphosphate 3-kinase activity (active unit: PIK3CD:PIK3R1) (EC 2.7.1.153)
Where:
  PIP2 = 1-phosphatidyl-1D-myo-inositol 4,5-bisphosphate(5-)
  PIP3 = 1-phosphatidyl-1D-myo-inositol 3,4,5-trisphosphate(7-)
  CD19 Signalosome = complex of GRB2-1, Ghost homologue of p-6Y-CD19, PIK3CD:PIK3R1, LOC107050724
  PIK3CD:PIK3R1 = complex of PIK3R1, PIK3CD
PMID: 1372019, 9382888, 11042164, 9235916, 18025150
Leads to: step 6
Leads on, in another pathway, to: PIP3 recruits PDPK1 to the membrane; PIP3 recruits PDK1 and AKT to the membrane; PIP3 recruits AKT to the membrane

Step 5. BCAP Signalosome phosphorylates PI(4,5)P2 forming PI(3,4,5)P3
Equation: PIP2 → PIP3
Location: plasma membrane
Catalyst: BCAP Signalosome, 1-phosphatidylinositol-3-kinase activity (active unit: PIK3CD:PIK3R1) (EC 2.7.1.137)
Where:
  BCAP Signalosome = complex of PIK3CD:PIK3R1, phospho-PIK3AP1
  phospho-PIK3AP1: with O4'-phospho-L-tyrosine at 263, O4'-phospho-L-tyrosine at 419, O4'-phospho-L-tyrosine at 444, O4'-phospho-L-tyrosine at 459
PMID: 1372019, 9235916, 18025150
Leads to: step 6
Leads on, in another pathway, to: PIP3 recruits PDPK1 to the membrane; PIP3 recruits PDK1 and AKT to the membrane; PIP3 recruits AKT to the membrane

Step 6. PI(3,4,5)P3 (PIP3) binds DAPP1 (BAM32) and DAPP1 is phosphorylated
Equation: PIP3 [plasma membrane] + ATP [cytosol] + DAPP1 [cytosol] → ADP [cytosol] + p-Y139-DAPP1:PIP3 [plasma membrane]
Where:
  p-Y139-DAPP1:PIP3 = complex of PIP3, phospho-DAPP1
  phospho-DAPP1: with O4'-phospho-L-tyrosine at 139
PMID: 10432293, 10983984, 10770799, 10880360
Leads to: step 7

Step 7. p-DAPP1 (p-BAM32) binds PLCG2
Equation: PLCG2 [cytosol] + p-Y139-DAPP1:PIP3 [plasma membrane] → p-Y139-DAPP1:PLCG2:PIP3 [plasma membrane]
Where:
  p-Y139-DAPP1:PLCG2:PIP3 = complex of PLCG2, p-Y139-DAPP1:PIP3
PMID: 10770799

Step 8. BLNK (SLP-65) Signalosome hydrolyzes phosphatidyinositol bisphosphate forming diacylglycerol and inositol-1,4,5-trisphosphate
Equation: PIP2 [plasma membrane] → DAG [plasma membrane] + IP3 [cytosol]
Catalyst: BLNK (SLP-65) Signalosome [plasma membrane], C-type glycerophospholipase activity (active unit: p-PLC gamma1,2) (EC 3.1.4.3)
Where:
  DAG = 1,2-diacyl-sn-glycerol
  BLNK (SLP-65) Signalosome = complex of Antigen:p-BCR:p-SYK:p-BLNK:CIN85:GRB2:SOS1, p-Y223,551-BTK:PIP3, LOC107050724, Ghost homologue of NCK1, p-Y753,Y759,Y1217-PLCG2:PIP3
  Antigen:p-BCR:p-SYK:p-BLNK:CIN85:GRB2:SOS1 = complex of Antigen:p-BCR:p-SYK, p-BLNK:GRB2:SOS1:CIN85
  Antigen:p-BCR:p-SYK = complex of Antigen:p-BCR, p-6Y-SYK
  Antigen:p-BCR = complex of Antigen, p-BCR
  p-BCR = complex of phospho-CD79B, Ghost homologue of p-Y188,Y199-CD79A, IgD
  phospho-CD79B: with O4'-phospho-L-tyrosine at 196, O4'-phospho-L-tyrosine at 207
  IgD = complex of 2 Ghost homologue of Ig Antibody Light Chain, 2 IgD Heavy Chain
  IgD Heavy Chain = complex of A0A8V0XEJ0(1-430), Ig Heavy Chain V Region
  Ig Heavy Chain V Region = any of Ig heavy chain V-II region ARH-77 homologue A0A1D5PIR0, A0A1D5PIR0, Homologues of Ig heavy chain V-III region BRO, Homologues of IgH heavy chain V-III region VH26 precursor
  Homologues of Ig heavy chain V-III region BRO = any of A0A8V0XA34, A0A8V0XA79, A0A8V0XA97, A0A8V0XAD3, A0A8V0XDT2, A0A8V0XE11, A0A8V0XE86, A0A8V0XE96, A0A8V0XGU7, A0A8V0XH58, A0A8V0XJY0, A0A8V0XKS3, A0A8V0XKX6, A0A8V0XKY1, A0A8V0XL67, A0A8V0XL71, A0A8V0XL81, A0A8V0ZXR0, A0A8V0ZXT0, A0A8V0ZYR1, A0A8V1A2X7, A0A8V1A2Y7, A0A8V1A3P2, A0A8V1A3W0, A0A8V1A609, A0A8V1A7S7, LOC101747602
  Homologues of IgH heavy chain V-III region VH26 precursor = any of IgH  heavy chain V-III region VH26 precursor homologue A0A8V0XA34, IgH  heavy chain V-III region VH26 precursor homologue A0A8V0XA79, IgH  heavy chain V-III region VH26 precursor homologue A0A8V0XA97, IgH  heavy chain V-III region VH26 precursor homologue A0A8V0XAD3, IgH  heavy chain V-III region VH26 precursor homologue A0A8V0XDT2, IgH  heavy chain V-III region VH26 precursor homologue A0A8V0XE11, IgH  heavy chain V-III region VH26 precursor homologue A0A8V0XE86, IgH  heavy chain V-III region VH26 precursor homologue A0A8V0XE96, IgH  heavy chain V-III region VH26 precursor homologue A0A8V0XGU7, IgH  heavy chain V-III region VH26 precursor homologue A0A8V0XH58, IgH  heavy chain V-III region VH26 precursor homologue A0A8V0XJY0, IgH  heavy chain V-III region VH26 precursor homologue A0A8V0XKS3, IgH  heavy chain V-III region VH26 precursor homologue A0A8V0XKX6, IgH  heavy chain V-III region VH26 precursor homologue A0A8V0XKY1, IgH  heavy chain V-III region VH26 precursor homologue A0A8V0XL67, IgH  heavy chain V-III region VH26 precursor homologue A0A8V0XL71, IgH  heavy chain V-III region VH26 precursor homologue A0A8V0XL81, IgH  heavy chain V-III region VH26 precursor homologue A0A8V0ZXR0, IgH  heavy chain V-III region VH26 precursor homologue A0A8V0ZXT0, IgH  heavy chain V-III region VH26 precursor homologue A0A8V0ZYR1, IgH  heavy chain V-III region VH26 precursor homologue A0A8V1A2X7, IgH  heavy chain V-III region VH26 precursor homologue A0A8V1A2Y7, IgH  heavy chain V-III region VH26 precursor homologue A0A8V1A3P2, IgH  heavy chain V-III region VH26 precursor homologue A0A8V1A3W0, IgH  heavy chain V-III region VH26 precursor homologue A0A8V1A609, IgH  heavy chain V-III region VH26 precursor homologue A0A8V1A7S7, IgH  heavy chain V-III region VH26 precursor (LOC101747602)
  p-6Y-SYK: with O4'-phospho-L-tyrosine at 348, O4'-phospho-L-tyrosine at 352, O4'-phospho-L-tyrosine at 525, O4'-phospho-L-tyrosine at 526, O4'-phospho-L-tyrosine at 131, O4'-phospho-L-tyrosine at 323
  p-BLNK:GRB2:SOS1:CIN85 = complex of GRB2-1, SH3KBP1, phospho-SH2D6, SOS1
  phospho-SH2D6: with O4'-phospho-L-tyrosine at 72, O4'-phospho-L-tyrosine at 84, O4'-phospho-L-tyrosine at 96, O4'-phospho-L-tyrosine at 178, O4'-phospho-L-tyrosine at 189
  p-Y223,551-BTK:PIP3 = complex of p-Y223,Y551-BTK, PIP3
  p-Y223,Y551-BTK: with O4'-phospho-L-tyrosine at 223, O4'-phospho-L-tyrosine at 551
  p-Y753,Y759,Y1217-PLCG2:PIP3 = complex of PIP3, phospho-PLCG2 {O4'-phospho-L-tyrosine at 753, O4'-phospho-L-tyrosine at 759, O4'-phospho-L-tyrosine at 1217}
PMID: 2011584, 1374290, 1599430, 3500860, 12181444, 1705565, 1376928
Leads on, in another pathway, to: Protein Kinase C beta (PKC-beta, PRKCB) is activated

Step 9. BTK binds BTK inhibitors
Equation: BTK inhibitors [extracellular region] + Antigen:p-BCR:p-SYK:p-BLNK:CIN85:GRB2:SOS1:BTK:NCK1:VAV1:PLCG2 [plasma membrane] → BTK:BTK inhibitors [plasma membrane]
Where:
  BTK inhibitors = any of acalabrutinib, ibrutinib, spebrutinib, tirabrutinib, zanubrutinib
  acalabrutinib = acalabrutinib [Guide to Pharmacology:8912]
  ibrutinib = ibrutinib [Guide to Pharmacology:6912]
  spebrutinib = spebrutinib [Guide to Pharmacology:7837]
  tirabrutinib = tirabrutinib [Guide to Pharmacology:9265]
  zanubrutinib = zanubrutinib [Guide to Pharmacology:9861]
  Antigen:p-BCR:p-SYK:p-BLNK:CIN85:GRB2:SOS1:BTK:NCK1:VAV1:PLCG2 = complex of PLCG2:PIP3, Antigen:p-BCR:p-SYK:p-BLNK:CIN85:GRB2:SOS1, BTK:PIP3, Ghost homologue of NCK1, LOC107050724
  PLCG2:PIP3 = complex of PLCG2, PIP3
  BTK:PIP3 = complex of PIP3, BTK(2-659)
  BTK:BTK inhibitors = complex of BTK inhibitors, Antigen:p-BCR:p-SYK:p-BLNK:CIN85:GRB2:SOS1:BTK:NCK1:VAV1:PLCG2
PMID: 32503877, 26755518, 22180443, 31865062, 26641137

Participating genes (47): A0A1D5PIR0, A0A8V0XA34, A0A8V0XA79, A0A8V0XA97, A0A8V0XAD3, A0A8V0XDT2, A0A8V0XE11, A0A8V0XE86, A0A8V0XE96, A0A8V0XEJ0, A0A8V0XGU7, A0A8V0XH58, A0A8V0XJY0, A0A8V0XKS3, A0A8V0XKX6, A0A8V0XKY1, A0A8V0XL67, A0A8V0XL71, A0A8V0XL81, A0A8V0ZXR0, A0A8V0ZXT0, A0A8V0ZYR1, A0A8V1A2X7, A0A8V1A2Y7, A0A8V1A3P2, A0A8V1A3W0, A0A8V1A609, A0A8V1A7S7, BTK, CD79B, DAPP1, GRB2, ITPR1, ITPR2, ITPR3, LOC101747602, LOC107050724, PIK3AP1, PIK3CD, PIK3R1, PLCG2, SH2D6, SH3KBP1, SOS1, STIM1, SYK, TRPC1

Pathway: Antigen activates B Cell Receptor (BCR) leading to generation of second messengers
Reactome R-GGA-983695

Parent pathway: B Cell Activation

PMID: 8306975, 18818202, 7592958, 19249086, 20206686, 11606584, 11226282, 10648173, 18187424, 12456653, 7927516, 9697839, 1081164, 2011584, 7524079, 15489917, 20192804, 7538118, 6335036, 8580068, 10770799, 7929028, 1550550, 19065780, 15509800, 9468499, 4589993, 1702903, 803528, 16849466, 8163536, 15161916, 8918697, 9341187, 18596693, 7688784, 1375264, 11901194, 1376928